One subsystem of EMBL GEMs Bifidobacterium tsurumiense JCM 13495, a genome-scale metabolic model of Bifidobacterium tsurumiense JCM 13495: 4 reactions and 1 gene.
The model file names no subsystems; reactions are grouped by the subsystem or pathway that their identifiers have in BiGG, VMH, KEGG or MetaCyc, so a group may be only a fragment of its pathway.

reaction | equation | compartment | EC | gene rule | PMID
4-Hydroxybenzoate transport (extracellular) | 4-Hydroxybenzoate [extracellular space] <=> 4-Hydroxybenzoate [periplasm] | several | - | - | -
Fe-enterobactin transport via ton system (extracellular) | Fe-enterobactin [extracellular space] + H+ [periplasm] => H+ [cytosol] + Fe-enterobactin [periplasm] | several | - | - | -
4-hydroxyphenylacetate transport via diffusion (extracellular to periplasm) | 4-Hydroxyphenylacetate [extracellular space] <=> 4-Hydroxyphenylacetate [periplasm] | several | - | WP_026642894.1 | -
Salmochelin S4 Fe III transport via ton system extracellular | H+ [periplasm] + Salmochelin-S4-Fe-III [extracellular space] => H+ [cytosol] + Salmochelin-S4-Fe-III [periplasm] | several | - | - | -

Subsystem: Transport, Outer Membrane